Pathways in cancer - Petaurus breviceps papuanus (sugar glider) (part 1 of 2)
KEGG pathway pbrv05200
Organism: Petaurus breviceps papuanus (sugar glider) (Eukaryotes > Animals > Mammals > other Metatheria)
The steps and any description are KEGG's general ones. This genome's genes are matched to them by orthology.
Class: Human Diseases > Cancer: overview

## Interactions and regulation (reference wiring, genes placed by orthology)
Testosterone activates AR.
Dihydrotestosterone activates AR.
The complex of AR + HSP90AB1 group (HSP90AB1, HSP90AA1, HSP90B1, 138152852 [HSP90A], 138165724 [HSP90A]) activates AR.
Progesterone/Flutamide/Estradiol-17beta activates AR.
Cholesterol binds SHH.
SHH inhibits PTCH1.
PTCH1 inhibits SMO.
SMO activates SUFU.
SUFU has lost its interaction with GLI1/GLI2/GLI3.
GLI1/GLI2/GLI3 induces expression of BMP2/138145445 [BMP2], GLI1, WNT1 group (WNT1, WNT2B, WNT2, WNT3, WNT3A, WNT4, WNT5A, WNT5B, WNT6, WNT7A, WNT7B, WNT9B, WNT9A, WNT10B, WNT10A, WNT11, WNT16), HHIP and PTCH1.
JAG1/JAG2 activates NOTCH1 group (NOTCH1, NOTCH2, NOTCH3, NOTCH4).
NOTCH1 group induces expression of ERBB2, HES4/HES1/138154486 [HES5], HEYL/HEY2/HEY1 and FLT4.
DLL1/DLL3/DLL4 activates NOTCH1 group.
Fumarate inhibits EGLN1 group (EGLN1, EGLN2, EGLN3, 138145011 [EGLN]).
EGLN1 group has lost its interaction with HIF1A/EPAS1.
HIF1A/EPAS1 induces expression of SLC2A1, VEGFB group (VEGFB, PGF, VEGFC, VEGFD), PDGFB, TGFB1/TGFB2/TGFB3 and TGFA.
HIF1A/EPAS1 binds ARNT/ARNT2 and EP300/CREBBP.
The complex of 138176672 [ELOB] + ELOC + VHL + CUL2 + RBX1 has lost its interaction with HIF1A/EPAS1.
Acrolein inhibits KEAP1.
KEAP1 inhibits NFE2L2.
NFE2L2 induces expression of HMOX1, NQO1 and TXNRD3/TXNRD1/TXNRD2.
4-Hydroxynonenal inhibits KEAP1.
Superoxide inhibits KEAP1.
Hydrogen peroxide inhibits KEAP1.
Hydroperoxyl radical inhibits KEAP1.
Hydroxyl radical inhibits KEAP1.
FASLG activates FAS.
FAS activates FADD.
FADD activates CASP8.
CASP8 activates BID.
BID acts indirectly on 138146538 [CYC].
138146538 [CYC] activates CASP9.
138146538 [CYC] binds APAF1.
CASP9 activates CASP3/CASP7/138167367 [CASP3].
TGFB1/TGFB2/TGFB3 activates the complex of TGFBR1 + TGFBR2.
The complex of TGFBR1 + TGFBR2 has lost its interaction with SMAD2/SMAD3.
SMAD2/SMAD3 binds SMAD4.
CASP3/138167367 [CASP3] activates DCC/138173606 [DCC].
DCC/138173606 [DCC] has lost its interaction with the complex of CASP9 + APPL1.
The complex of CASP9 + APPL1 has lost its interaction with CASP3/138167367 [CASP3].
KIF7 binds SUFU.
Nitric oxide inhibits KEAP1.
BCL2L1 inhibits BAX and BAK1.
BAK1 activates 138146538 [CYC].
BAX activates 138146538 [CYC].
BAD inhibits BCL2.
BCL2 inhibits BAX.
BBC3 inhibits BCL2.
BCL2L11 inhibits BCL2.
MECOM activates the complex of CTBP1/CTBP2 + HDAC1/HDAC2.
WNT1 group activates the complex of FZD7 group (FZD7, FZD1, FZD3, FZD4, FZD5, FZD8, FZD6) + LRP5/LRP6.
The complex of FZD7 group + LRP5/LRP6 activates DVL2/DVL1/DVL3.
DVL2/DVL1/DVL3 inhibits GSK3B.
GSK3B has lost its interaction with CTNNB1.
CTNNB1 activates TCF7 group (TCF7, TCF7L1, TCF7L2, LEF1).
TCF7 group induces expression of MYC and CCND1.
F2 activates F2R group (F2R, F2RL3, LPAR1, LPAR2, LPAR3, LPAR5, LPAR6, AGTR1, 138153693 [LPAR1], 138141717 [LPAR4]) and CXCR4.
AGT activates F2R group and CXCR4.
138145513 [FRAT2] binds DVL2/DVL1/DVL3.
RUNX1/MECOM activates the complex of CTBP1/CTBP2 + HDAC1/HDAC2.
Prostaglandin E2 activates PTGER1 group (PTGER1, PTGER2, PTGER4, 138165238 [PTGER3]).
CXCL12 activates CXCR4.
1-Acyl-sn-glycerol 3-phosphate activates F2R group and CXCR4.
MDM2/138153099 [MDM2] inhibits TP53.
TP53 has lost its interaction with CDKN1A, GADD45B group (GADD45B, GADD45G, GADD45A, 138164875 [GADD45]), BAK1, POLK, BAX and DDB2.
CDKN1A inhibits the complex of CCND1/CCND2/CCND3 + CDK4/CDK6.
The complex of CCND1/CCND2/CCND3 + CDK4/CDK6 phosphorylates RB1.
RB1 dissociates from E2F1/E2F2/E2F3.
COL4A2 group (COL4A2, COL4A1, COL4A5, COL4A4, COL4A3, LAMA2, LAMA1, LAMA5, LAMA3, LAMA4, LAMB1, LAMB3, LAMB4, LAMC1, LAMC2, LAMC3, FN1) activates the complex of ITGB1 + ITGA2 group (ITGA2, ITGA2B, ITGA3, ITGA6, ITGAV).
The complex of ITGB1 + ITGA2 group activates PTK2.
PTK2 activates PIK3CB group (PIK3CB, PIK3CD, PIK3CA, PIK3R2, PIK3R1, 138165020 [PIK3R1_2_3], 138165383 [PIK3R1_2_3]).
PIK3CB group activates Phosphatidylinositol-3,4,5-trisphosphate.
Phosphatidylinositol-3,4,5-trisphosphate activates AKT3/AKT2/AKT1.
AKT3/AKT2/AKT1 inhibits GSK3B, CASP9, BAD, FOXO1, CDKN1B and CDKN1A by phosphorylation.
AKT3/AKT2/AKT1 activates CHUK/IKBKB/IKBKG, MTOR and MDM2/138153099 [MDM2] by phosphorylation.
CHUK/IKBKB/IKBKG phosphorylates NFKBIA.
NFKBIA dissociates from NFKB1/NFKB2/RELA.
NFKB1/NFKB2/RELA induces expression of PTGS2, NOS2, BCL2, XIAP/BIRC7/138155104 [BIRC2_3], BCL2L1, TRAF1 group (TRAF1, TRAF2, TRAF3, TRAF4, TRAF5, TRAF6) and CCND1.
MTOR activates RPS6KB1/138161665 [RPS6KB]/138161684 [RPS6KB] by phosphorylation.
BAD inhibits BCL2L1.
F2 activates BDKRB1/BDKRB2/EDNRA.
BDKRB1/BDKRB2/EDNRA activates GNA11/138175163 [GNAQ].
GNA11/138175163 [GNAQ] activates PLCB4 group (PLCB4, PLCB1, PLCB3, PLCB2, 138164108 [PLCB]).
PLCB4 group activates D-myo-Inositol 1,4,5-trisphosphate, Diacylglycerol and Calcium cation.
Calcium cation activates RASGRP1 group (RASGRP1, RASGRP2, RASGRP3, RASGRP4).
RASGRP1 group activates NRAS.
NRAS activates BRAF/RAF1, PIK3CB group, RASSF1 and RALGDS.
BRAF/RAF1 activates MAP2K1/MAP2K2 by phosphorylation.
MAP2K1/MAP2K2 activates MAPK3/MAPK1 by phosphorylation.
MAPK3/MAPK1 activates FOS, MYC, ETS1 and RPS6KA5 by phosphorylation.
MYC induces expression of VEGFB group, 138164129 [IL8], MMP2/138155458 [MMP1], CCND1 and CDK4.
FOS induces expression of VEGFB group, 138164129 [IL8], MMP2/138155458 [MMP1], CCND1 and CDK4.
RPS6KA5 induces expression of MYC.
ETS1 induces expression of VEGFB group, MMP2/138155458 [MMP1], 138164129 [IL8], CCND1 and CDK4.
RASSF1 has lost its interaction with STK4 and CCND1.
RALGDS activates RALA/RALB/138169898 [RALA] and RAC1 group (RAC1, RAC2, RAC3, RHOA, 138169606 [RHOA]).
RAC1 group acts indirectly on MAPK8/MAPK9/MAPK10.
RALA/RALB/138169898 [RALA] activates RALBP1 and PLD2/PLD1.
PLD2/PLD1 activates Phosphatidate.
RALBP1 inhibits CDC42 group (CDC42, RAC1, RAC2, RAC3).
Diacylglycerol activates PRKCA/PRKCB/PRKCG and RASGRP1 group.
KNG1 activates BDKRB1/BDKRB2/EDNRA.
EDN1 activates BDKRB1/BDKRB2/EDNRA.
BCR/ABL1 activates 138145963 [STAT5A]/138145964 [STAT5B] and GRB2.
BCR/ABL1 activates the complex of CRK/CRKL + CBL by phosphorylation.
The complex of CRK/CRKL + CBL activates PIK3CB group.
138145963 [STAT5A]/138145964 [STAT5B] induces expression of BCL2L1 and PIM1/PIM2.
GRB2 activates SOS2/SOS1.
SOS2/SOS1 activates NRAS.
PTEN has lost its interaction with Phosphatidylinositol-3,4,5-trisphosphate.
NKX3-1 has lost its interaction with AKT3/AKT2/AKT1.
TERT activates DNA.
The complex of MYC + MAX inhibits ZBTB17.
The complex of MYC + MAX induces expression of CKS1B/CKS2/138142416 [CKS1].
ZBTB17 induces expression of 138160779 [CDKN2B].
138160779 [CDKN2B] inhibits the complex of CCND1/CCND2/CCND3 + CDK4/CDK6.
CKS1B/CKS2/138142416 [CKS1] activates the complex of SKP2 + SKP1/RBX1/138156303 [CUL1].
The complex of SKP2 + SKP1/RBX1/138156303 [CUL1] inhibits CDKN1B.
CDKN1B inhibits the complex of CDK2 + CCNE1/CCNE2.
The complex of CDK2 + CCNE1/CCNE2 phosphorylates RB1.
AGT activates BDKRB1/BDKRB2/EDNRA.
IL2 group (IL2, IL4, IL5, IL6, IL7, IL12A, IL12B, IL13, IL15, IL23A, EPO, IFNG, 138161236 [IFNA]) activates IL2RA group (IL2RA, IL2RB, IL2RG, IL3RA, IL4R, CSF2RB, IL5RA, IL6R, IL6ST, IL7R, IL12RB1, IL13RA1, IL15RA, EPOR, IFNAR1, IL10RB, IFNGR1, IFNGR2).
IL2RA group activates JAK2 group (JAK2, JAK3, 138164896 [JAK1], 138165128 [JAK1]).
JAK2 group activates STAT3, STAT1, 138145963 [STAT5A]/138145964 [STAT5B] and STAT2/STAT4/STAT6 by phosphorylation.
STAT3 induces expression of VEGFB group.
STAT1 induces expression of VEGFB group.
TGFA activates EGFR.
EGFR activates PIK3CB group, JAK2 group and PLCG1/PLCG2.
PLCG1/PLCG2 activates Diacylglycerol and Calcium cation.
PRKCA/PRKCB/PRKCG activates BRAF/RAF1 and CFP.
PRKCA/PRKCB/PRKCG acts indirectly on NRAS.
Calcium cation activates PRKCA/PRKCB/PRKCG and CALM2 group (CALM2, CALML6, CALM1, CALM3, CALML4, 138165891 [CALM], 138169057 [CALM]).
CALM2 group activates CAMK2G group (CAMK2G, CAMK2B, CAMK2D, CAMK2A).
CAMK2G group indirectly activates NRAS.
PDGFA/PDGFB activates PDGFRA/PDGFRB.
PDGFRA/PDGFRB activates PLCG1/PLCG2, GRB2 and PIK3CB group.
IGF1/IGF2 activates IGF1R.
IGF1R activates PLCG1/PLCG2, GRB2 and PIK3CB group.
KITLG activates KIT.
KIT activates PIK3CB group and GRB2.
FLT3LG activates FLT3.
FLT3 activates PIK3CB group and GRB2.
EGF activates EGFR.
ERBB2 activates PIK3CB group and JAK2 group.
ALK activates JAK2 group and PIK3CB group.
ALK indirectly activates NRAS.
RASSF5 binds RASSF1.
FGF1 group (FGF1, FGF2, FGF16, FGF4, FGF3, FGF9, FGF5, FGF10, FGF8, FGF7, FGF6, FGF22, FGF18, FGF20, FGF17, FGF19, FGF21, FGF23) activates FGFR1 group (FGFR1, FGFR2, FGFR3, FGFR4).
FGFR1 group activates GRB2.
MET activates GRB2.
NTRK1 group (NTRK1, TPM3, TPR, TFG) acts indirectly on NRAS.
RET/CCDC6/NCOA4 acts indirectly on NRAS.
RASSF1 has lost its interaction with NRAS.
DAPK3 group (DAPK3, DAPK1, DAPK2, 138176771 [DAPK]) has lost its interaction with MAPK3/MAPK1.
PAX8/PPARG binds RXRA/RXRB/RXRG.
Estradiol-17beta binds the complex of NCOA1/NCOA3 + FOS/SP1 + ESR1/ESR2/138150581 [ESR2].
The complex of NCOA1/NCOA3 + FOS/SP1 + ESR1/ESR2/138150581 [ESR2] induces expression of CCND1, MYC and PPARD.
ZBTB16/RARA induces expression of JUP and CCNA1/CCNA2.
JUP induces expression of PPARD, MYC and CCND1.
JUP binds TCF7 group.
PML/RARA inhibits SPI1.
PML/RARA induces expression of JUP and CCNA1/CCNA2.
SPI1 has lost its interaction with CSF3R, CSF2RA and CSF1R.
RUNX1/RUNX1T1 inhibits SPI1 and CEBPA.
RUNX1/RUNX1T1 induces expression of JUP.
RUNX1/RUNX1T1 has lost its interaction with CSF1R.
CEBPA has lost its interaction with CSF3R, IL6, E2F1/E2F2/E2F3 and MYC.
RUNX1 has lost its interaction with CSF1R.
ALK activates PLCG1/PLCG2.
Retinoate/9-cis-Retinoic acid has lost its interaction with the complex of RARB + RXRA/RXRB/RXRG.
Estradiol-17beta binds ESR1/ESR2/138150581 [ESR2].

## Genes
WNT2B (138162860): wingless-type MMTV integration site family, member 2 [K00182]
WNT2 (138176294): wingless-type MMTV integration site family, member 2 [K00182]
WNT3 (138152433): proto-oncogene Wnt-3 [K00312]
WNT3A (138166912): protein Wnt-3a [K00312]
NQO1 (138159263): NAD(P)H dehydrogenase (quinone) [K00355; EC 1.6.5.2]
WNT4 (138154391): wingless-type MMTV integration site family, member 4 [K00408]
WNT5A (138158238): wingless-type MMTV integration site family, member 5 [K00444]
WNT5B (138165922): wingless-type MMTV integration site family, member 5 [K00444]
WNT6 (138174297): wingless-type MMTV integration site family, member 6 [K00445]
HMOX1 (138156624): heme oxygenase 1 [K00510; EC 1.14.14.18]
WNT7A (138157961): wingless-type MMTV integration site family, member 7 [K00572]
WNT7B (138169734): wingless-type MMTV integration site family, member 7 [K00572]
PIK3CB (138142833): phosphatidylinositol-4,5-bisphosphate 3-kinase catalytic subunit alpha/beta/delta [K00922; EC 2.7.1.153]
PIK3CD (138154225): phosphatidylinositol-4,5-bisphosphate 3-kinase catalytic subunit alpha/beta/delta [K00922; EC 2.7.1.153]
PIK3CA (138174464): phosphatidylinositol-4,5-bisphosphate 3-kinase catalytic subunit alpha/beta/delta [K00922; EC 2.7.1.153]
WNT9B (138152758): wingless-type MMTV integration site family, member 9 [K01064]
WNT9A (138167158): wingless-type MMTV integration site family, member 9 [K01064]
PTEN (138172156): phosphatidylinositol-3,4,5-trisphosphate 3-phosphatase and dual-specificity protein phosphatase PTEN [K01110; EC 3.1.3.16, 3.1.3.48, 3.1.3.67]
PLD2 (138142184): phospholipase D1/2 [K01115; EC 3.1.4.4]
PLD1 (138157778): phospholipase D1/2 [K01115; EC 3.1.4.4]
PLCG1 (138142530): phosphatidylinositol phospholipase C, gamma-1 [K01116; EC 3.1.4.11]
F2 (138163692): coagulation factor II (thrombin) [K01313; EC 3.4.21.5]
WNT10B (138164685): wingless-type MMTV integration site family, member 10 [K01357]
WNT10A (138174298): wingless-type MMTV integration site family, member 10 [K01357]
WNT11 (138148284): wingless-type MMTV integration site family, member 11 [K01384]
138155458: matrix metalloproteinase-1 (interstitial collagenase) [K01388; EC 3.4.24.7]
MMP2 (138157037): matrix metalloproteinase-2 (gelatinase A) [K01398; EC 3.4.24.24]
WNT16 (138160538): wingless-type MMTV integration site family, member 16 [K01558]
FH (138143248): fumarate hydratase, class II [K01679; EC 4.2.1.2]
APAF1 (138166587): apoptotic protease-activating factor [K02084]
APC (138161023): adenomatosis polyposis coli protein [K02085]
APC2 (138172295): adenomatosis polyposis coli protein [K02085]
CDK4 (138155249): (RefSeq) cyclin-dependent kinase 4 isoform X1 [K02089; EC 2.7.11.22]
CDK6 (138159864): (RefSeq) cyclin-dependent kinase 6 [K02091; EC 2.7.11.22]
CTNNB1 (138161591): catenin beta 1 [K02105]
AXIN1 (138176878): axin 1 [K02157]
BAD (138144806): Bcl-2-antagonist of cell death [K02158]
BAX (138173347): apoptosis regulator BAX [K02159]
BCL2 (138170732): apoptosis regulator Bcl-2 [K02161]
CALM2 (138148815): calmodulin [K02183]
CALML6 (138153900): calmodulin [K02183]
CALM1 (138159680): calmodulin [K02183]
CALM3 (138161973): calmodulin [K02183]
138165891: calmodulin [K02183]
138169057: calmodulin [K02183]
CALML4 (138169090): calmodulin [K02183]
CASP3 (138167346): caspase 3 [K02187; EC 3.4.22.56]
138167367: caspase 3 [K02187; EC 3.4.22.56]
CDK2 (138154331): (RefSeq) cyclin-dependent kinase 2 isoform X1 [K02206; EC 2.7.11.22]
138142416: cyclin-dependent kinase regulatory subunit CKS1 [K02219]
CKS1B (138153667): cyclin-dependent kinase regulatory subunit CKS1 [K02219]
CKS2 (138161042): cyclin-dependent kinase regulatory subunit CKS1 [K02219]
FZD3 (138152188): frizzled 3 [K02329]
DVL2 (138142161): segment polarity protein dishevelled [K02353]
DVL1 (138153986): segment polarity protein dishevelled [K02353]
DVL3 (138162287): segment polarity protein dishevelled [K02353]
FZD4 (138148344): frizzled 4 [K02354]
FADD (138144951): FAS-associated death domain protein [K02373]
FZD5 (138151689): frizzled 5/8 [K02375]
FZD8 (138160013): frizzled 5/8 [K02375]
FZD6 (138155711): frizzled 6 [K02376]
FZD7 (138146693): frizzled 1/7 [K02432]
FZD1 (138159883): frizzled 1/7 [K02432]
NFKB1 (138165627): nuclear factor NF-kappa-B p105 subunit [K02580]
NOTCH1 (138147047): Notch 1 [K02599]
TCF7 (138164215): transcription factor 7 [K02620]
PIK3R2 (138143450): phosphoinositide-3-kinase regulatory subunit alpha/beta/delta [K02649]
138165020: phosphoinositide-3-kinase regulatory subunit alpha/beta/delta [K02649]
138165383: phosphoinositide-3-kinase regulatory subunit alpha/beta/delta [K02649]
PIK3R1 (138167502): phosphoinositide-3-kinase regulatory subunit alpha/beta/delta [K02649]
PRKCA (138152611): (RefSeq) protein kinase C alpha type isoform X1 [K02677; EC 2.7.11.13]
ETS1 (138155200): C-ets-1 [K02678]
LRP5 (138144939): low density lipoprotein receptor-related protein 5/6 [K03068]
LRP6 (138171941): low density lipoprotein receptor-related protein 5/6 [K03068]
GSK3B (138147461): (RefSeq) glycogen synthase kinase-3 beta isoform X1 [K03083; EC 2.7.11.26]
SKP1 (138164219): S-phase kinase-associated protein 1 [K03094]
138145513: frequently rearranged in advanced T-cell lymphomas 2 [K03096]
SOS2 (138156847): son of sevenless [K03099]
SOS1 (138177423): son of sevenless [K03099]
TRAF1 (138150386): TNF receptor-associated factor 1 [K03172]
TRAF2 (138176711): TNF receptor-associated factor 2 [K03173; EC 2.3.2.27]
TRAF3 (138173716): TNF receptor-associated factor 3 [K03174]
TRAF6 (138163841): TNF receptor-associated factor 6 [K03175; EC 2.3.2.27]
NTRK1 (138176738): (RefSeq) high affinity nerve growth factor receptor [K03176; EC 2.7.10.1]
WNT1 (138164686): wingless-type MMTV integration site family, member 1 [K03209]
138156303: cullin-1 [K03347]
POLK (138167411): DNA polymerase kappa [K03511; EC 2.7.7.7]
RBX1 (138173025): E3 ubiquitin-protein ligase RBX1 [K03868; EC 2.3.2.32]
CUL2 (138160007): cullin 2 [K03870]
VHL (138158074): von Hippel-Lindau disease tumor supressor [K03871]
ELOC (138170653): elongin-C [K03872]
138176672: elongin-B [K03873]
SKP2 (138167372): F-box and leucine-rich repeat protein 1 (S-phase kinase-associated protein 2) [K03875]
KNG1 (138157838): kininogen [K03898]
F2R (138167418): coagulation factor II (thrombin) receptor [K03914]
BDKRB1 (138174058): bradykinin receptor B1 [K03915]
BDKRB2 (138174086): bradykinin receptor B2 [K03916]
HSP90AB1 (138144537): molecular chaperone HtpG [K04079]
138152852: molecular chaperone HtpG [K04079]
138165724: molecular chaperone HtpG [K04079]
HSP90AA1 (138173705): molecular chaperone HtpG [K04079]
AGTR1 (138174404): angiotensin II receptor type 1 [K04166]
CXCR4 (138146123): C-X-C chemokine receptor type 4 [K04189]
EDNRA (138175137): endothelin receptor type A [K04197]
F2RL3 (138172346): coagulation factor II (thrombin) receptor-like 3 [K04236]
PTGER1 (138157375): prostaglandin E receptor 1 [K04258]
PTGER2 (138156794): prostaglandin E receptor 2 [K04259]
138165238: prostaglandin E2 receptor EP3 subtype-like isoform X1 [K04260]
PTGER4 (138167398): prostaglandin E receptor 4 [K04261]
LPAR6 (138142584): lysophosphatidic acid receptor 6 [K04273]
138141717: lysophosphatidic acid receptor 4 [K04275]
138153693: lysophosphatidic acid receptor 1 [K04289]
LPAR1 (138160097): lysophosphatidic acid receptor 1 [K04289]
LPAR2 (138157510): lysophosphatidic acid receptor 2 [K04291]
LPAR3 (138166171): lysophosphatidic acid receptor 3 [K04294]
PRKACA (138157385): (RefSeq) cAMP-dependent protein kinase catalytic subunit alpha isoform X1 [K04345; EC 2.7.11.11]
PRKACB (138166178): (RefSeq) cAMP-dependent protein kinase catalytic subunit beta isoform X1 [K04345; EC 2.7.11.11]
GNA12 (138158667): guanine nucleotide-binding protein subunit alpha-12 [K04346]
GNG14 (138157430): guanine nucleotide-binding protein G(I)/G(S)/G(O) subunit gamma-12 [K04347]
138164873: guanine nucleotide-binding protein G(I)/G(S)/G(O) subunit gamma-12 [K04347]
GNG12 (138165248): guanine nucleotide-binding protein G(I)/G(S)/G(O) subunit gamma-12 [K04347]
RASGRP1 (138175372): RAS guanyl-releasing protein 1 [K04350]
EGF (138170775): epidermal growth factor [K04357]
FGF16 (138141691): fibroblast growth factor [K04358]
FGF4 (138144706): fibroblast growth factor [K04358]
FGF3 (138144733): fibroblast growth factor [K04358]
FGF9 (138155531): fibroblast growth factor [K04358]
FGF5 (138164951): fibroblast growth factor [K04358]
FGF10 (138166852): fibroblast growth factor [K04358]
FGF8 (138168626): fibroblast growth factor [K04358]
FGF7 (138168974): fibroblast growth factor [K04358]
FGF6 (138171929): fibroblast growth factor [K04358]
FGF22 (138172174): fibroblast growth factor [K04358]
FGF18 (138172657): fibroblast growth factor [K04358]
FGF20 (138174521): fibroblast growth factor [K04358]
FGF17 (138176377): fibroblast growth factor [K04358]
PDGFA (138158718): platelet-derived growth factor subunit A [K04359]
EGFR (138157940): (RefSeq) epidermal growth factor receptor [K04361; EC 2.7.10.1]
FGFR1 (138152113): (RefSeq) fibroblast growth factor receptor 1 isoform X1 [K04362; EC 2.7.10.1]
PDGFRA (138175015): (RefSeq) platelet-derived growth factor receptor alpha isoform X1 [K04363; EC 2.7.10.1]
GRB2 (138152519): growth factor receptor-bound protein 2 [K04364]
BRAF (138160673): (RefSeq) serine\/threonine-protein kinase B-raf isoform X1 [K04365; EC 2.7.11.1]
RAF1 (138158036): (RefSeq) RAF proto-oncogene serine\/threonine-protein kinase [K04366; EC 2.7.11.1]
MAP2K1 (138169106): (RefSeq) dual specificity mitogen-activated protein kinase kinase 1 isoform X1 [K04368; EC 2.7.12.2]
MAP2K2 (138160244): (RefSeq) dual specificity mitogen-activated protein kinase kinase 2 isoform X1 [K04369; EC 2.7.12.2]
MAPK3 (138142603): (RefSeq) mitogen-activated protein kinase 3 isoform X1 [K04371; EC 2.7.11.24]
MAPK1 (138171419): (RefSeq) mitogen-activated protein kinase 1 [K04371; EC 2.7.11.24]
CFP (138177134): ETS domain-containing protein Elk-1 [K04375]
MYC (138156088): Myc proto-oncogene protein [K04377]
FOS (138164434): proto-oncogene protein c-fos [K04379]
AXIN2 (138152608): axin 2 [K04385]
TGFBR2 (138161713): (RefSeq) TGF-beta receptor type-2 [K04388; EC 2.7.11.30]
FASLG (138144222): tumor necrosis factor ligand superfamily member 6 [K04389]
FAS (138172147): tumor necrosis factor receptor superfamily member 6 [K04390]
RAC1 (138158739): Ras-related C3 botulinum toxin substrate 1 [K04392]
CDC42 (138154061): cell division control protein 42 [K04393]
CASP7 (138169501): caspase 7 [K04397; EC 3.4.22.60]
CASP8 (138146686): caspase 8 [K04398; EC 3.4.22.61]
CASP9 (138154236): caspase 9 [K04399; EC 3.4.22.62]
GADD45B (138152857): growth arrest and DNA-damage-inducible protein [K04402]
GADD45G (138161273): growth arrest and DNA-damage-inducible protein [K04402]
138164875: growth arrest and DNA-damage-inducible protein [K04402]
GADD45A (138165249): growth arrest and DNA-damage-inducible protein [K04402]
STK4 (138149024): (RefSeq) serine\/threonine-protein kinase 4 isoform X1 [K04411]
CRK (138162485): C-crk adapter molecule crk [K04438]
CRKL (138171408): C-crk adapter molecule crk [K04438]
MAPK8 (138145585): (RefSeq) mitogen-activated protein kinase 8 isoform X1 [K04440; EC 2.7.11.24]
MAPK9 (138153422): (RefSeq) mitogen-activated protein kinase 9 isoform X1 [K04440; EC 2.7.11.24]
MAPK10 (138165197): (RefSeq) mitogen-activated protein kinase 10 isoform X1 [K04440; EC 2.7.11.24]
RPS6KA5 (138159683): (RefSeq) ribosomal protein S6 kinase alpha-5 isoform X1 [K04445; EC 2.7.11.1]
JAK2 (138163233): (RefSeq) tyrosine-protein kinase JAK2 isoform X1 [K04447; EC 2.7.10.2]
TP53 (138173979): tumor protein p53 [K04451]
MAX (138156894): Max protein [K04453]
